Organism: Paenibacillus uliginis N3/975. Proteins placed by automatic annotation (unreviewed entries).

Member: coproporphyrinogen III oxidase (coproporphyrin-forming) (EC 1.3.3.15). Genes: SAMN05661091_2307 (A0A1X7HBJ9)
  coproporphyrinogen III + 3 O2 = coproporphyrin III + 3 H2O2 [RHEA:43436]
Member: coproporphyrin ferrochelatase (EC 4.99.1.9). Genes: cpfC (SAMN05661091_1544, A0A1X7H2I9)
  Fe-coproporphyrin III + 2 H(+) = coproporphyrin III + Fe(2+) [RHEA:49572]

Pathway: protoheme biosynthesis (porphyrin-containing compound metabolism) in Paenibacillus uliginis N3/975.
